Organism: Rattus norvegicus (translated from human by orthology)

Regulation collected from pathway and interaction resources:
1. Taf1 acts on [this gene product] [HINT, HPRD, PhosphoPoint, Wang; PMID 11564872, 35271311, 14580349]
2. Crem induces transcription of [this gene product] [ExTRI, TRRUST, DoRothEA confidence D; PMID 10409662]
3. Binding partners, no direction known: A0JPM8 [HPRD, LMPID; PMID 11959914]; A6IK16 [HPRD, Lit-BM-17, SPIKE; PMID 11988536, 16713569]; A6JHP4 [HINT, HPRD, Wang; PMID 23292512, 30442764, 33795473, 33958484, 36201575, 38127763, 14580349]; A6KCZ8 [HPRD, Lit-BM-17; PMID 11959914]; Gtf2a1 [HINT, HPRD, Wang; PMID 33795473, 36201575, 11564872]; Gtf2a2 [HINT, HPRD, Wang; PMID 11564872, 30442764, 33795473, 33958484, 36201575, 38127763]; Gtf2e2 [HINT, Wang; PMID 33795473, 33958484, 36201575, 38127763]; Sp1 [BioGRID, HPRD, Lit-BM-17; PMID 9742090, 11988536]; Taf10 [HINT, HPRD, Wang; PMID 14580349, 23292512, 30442764, 33795473, 33958484, 36201575, 38127763, 9603525]; Taf11 [HINT, HPRD, Wang; PMID 30442764, 33795473, 33958484, 36201575, 38127763, 14580349]; Taf11l1 [HINT, HPRD, Wang; PMID 30442764, 33795473, 33958484, 36201575, 38127763, 14580349]; Taf12 [BioGRID, DIP, HINT, HPRD, IntAct, Lit-BM-17, MPPI, SPIKE, Wang; PMID 12237304, 23292512, 10594036, 11564872, 15601843, 30442764, 33795473, 33958484, 33961781, 35271311, 36201575, 38127763, 14580349, 17145710]; Taf13 [HINT, Wang; PMID 33795473, 33958484, 36201575, 38127763]; Taf6 [HINT, HPRD, Wang; PMID 23292512, 33795473, 33958484, 36201575, 38127763, 14580349]; Taf8 [HINT, HPRD, Lit-BM-17; PMID 11564872, 23292512, 30442764, 33795473, 33958484, 33961781, 36201575, 38127763, 14580349, 26186194]; Taf9 [HINT, HPRD, Wang; PMID 14580349, 23292512, 30442764, 33795473, 33958484, 36201575, 38127763]; Tbp [HINT, Wang; PMID 10373431, 19240132, 30442764, 33795473, 33958484, 35271311, 36201575, 38127763, 9603525, 9674425]

Target: Taf4
Identifier: A0A0G2K849